EMBL GEMs Flavobacterium xueshanense CGMCC 1 9227: Fatty acid synthesis
Organism: Flavobacterium xueshanense CGMCC 1 9227
3 reactions and 2 genes.
The model file names no subsystems; reactions are grouped by the subsystem or pathway that their identifiers have in BiGG, VMH, KEGG or MetaCyc, so a group may be only a fragment of its pathway.

1. B-ketoacyl synthetase (octadecanoate), EC 2.3.1.41
   Acetyl-CoA + 23 H+ + 8 Malonyl-CoA + 16 Nicotinamide adenine dinucleotide phosphate - reduced -> 8 CO2 + 9 Coenzyme A + 7 H2O + 16 Nicotinamide adenine dinucleotide phosphate + Octadecanoate (n-C18:0)  (cytosol)
   Genes: WP_091203526.1 and WP_091207102.1

2. B-ketoacyl synthetase (n-C18:1)
   Acetyl-CoA + 22 H+ + 8 Malonyl-CoA + 15 Nicotinamide adenine dinucleotide phosphate - reduced -> 8 CO2 + 9 Coenzyme A + 7 H2O + 15 Nicotinamide adenine dinucleotide phosphate + Octadecenoate (n-C18:1)  (cytosol)
   Genes: WP_091203526.1 and WP_091207102.1

3. B-ketoacyl synthetase (n-C16:1)
   Acetyl-CoA + 19 H+ + 7 Malonyl-CoA + 13 Nicotinamide adenine dinucleotide phosphate - reduced -> 7 CO2 + 8 Coenzyme A + 6 H2O + Hexadecenoate (n-C16:1) + 13 Nicotinamide adenine dinucleotide phosphate  (cytosol)
   Genes: WP_091203526.1 and WP_091207102.1

Genes: WP_091203526.1, WP_091207102.1